Urate degradation in Sulfitobacter sabulilitoris

Class: Purine metabolism. Proteins placed by automatic annotation (unreviewed entries).

Other members. Genes: puuE (FDT80_08615, A0A5S3PGB4)
